Organism: Actinokineospora spheciospongiae. Proteins placed by automatic annotation (unreviewed entries).

Sub-pathway: D-glyceraldehyde 3-phosphate and glycerone phosphate from D-glucose
Step 2 of 4: glucose-6-phosphate isomerase (EC 5.3.1.9). Genes: pgi (UO65_5413, W7IGA4)
  alpha-D-glucose 6-phosphate = beta-D-fructose 6-phosphate [RHEA:11816]
Step 3 of 4: diphosphate--fructose-6-phosphate 1-phosphotransferase (EC 2.7.1.90). Genes: pfp (UO65_0573, W7J4V2)
  beta-D-fructose 6-phosphate + diphosphate = beta-D-fructose 1,6-bisphosphate + phosphate + H(+) [RHEA:13613]
Step 4 of 4: fructose-bisphosphate aldolase (EC 4.1.2.13). Genes: UO65_5747 (W7IQW5)
  beta-D-fructose 1,6-bisphosphate = D-glyceraldehyde 3-phosphate + dihydroxyacetone phosphate [RHEA:14729]

Sub-pathway: D-glyceraldehyde 3-phosphate from glycerone phosphate
Step 1 of 1: triose-phosphate isomerase (EC 5.3.1.1). Genes: tpiA (UO65_5397, W7IRH7)
  D-glyceraldehyde 3-phosphate = dihydroxyacetone phosphate [RHEA:18585]

Sub-pathway: pyruvate from D-glyceraldehyde 3-phosphate
Step 2 of 5: phosphoglycerate kinase (EC 2.7.2.3). Genes: pgk (UO65_5396, W7IS87)
  (2R)-3-phosphoglycerate + ATP = (2R)-3-phospho-glyceroyl phosphate + ADP [RHEA:14801]
Step 3 of 5: phosphoglycerate mutase (2,3-diphosphoglycerate-dependent) (EC 5.4.2.11); phosphoglycerate mutase (2,3-diphosphoglycerate-independent) (EC 5.4.2.12). Genes: gpmA (UO65_6223, W7ID91)
  (2R)-2-phosphoglycerate = (2R)-3-phosphoglycerate [RHEA:15901]
Step 4 of 5: phosphopyruvate hydratase (EC 4.2.1.11). Genes: eno (UO65_2569, W7J7W4)
  (2R)-2-phosphoglycerate = phosphoenolpyruvate + H2O [RHEA:10164]
Step 5 of 5: pyruvate kinase (EC 2.7.1.40). Genes: UO65_3311 (W7IY14)
  pyruvate + ATP = phosphoenolpyruvate + ADP + H(+) [RHEA:18157]

Pathway: glycolysis (carbohydrate degradation) in Actinokineospora spheciospongiae.
